Organism: Sorghum bicolor
Source: MapMan bin assignment (PLAZA 5.0)

Genes assigned to this bin (1):
- LOC8066804 (signal recognition particle 14 kDa protein)

MapMan bin: Protein translocation > endoplasmic reticulum > co-translational insertion system > SRP (signal recognition particle) complex > component SRP14
Identifier: 23.3.1.1.4
Parent bin: Protein translocation > endoplasmic reticulum > co-translational insertion system > SRP (signal recognition particle) complex
